7,8-dihydroneopterin triphosphate biosynthesis in Brachybacterium muris UCD-AY4

Class: Cofactor biosynthesis. Proteins placed by automatic annotation (unreviewed entries).

Sub-pathway: 7,8-dihydroneopterin triphosphate from GTP
Step 1 of 1: GTP cyclohydrolase I (EC 3.5.4.16). Genes: folE (D641_0105840, A0A022KUD1)
  GTP + H2O = 7,8-dihydroneopterin 3'-triphosphate + formate + H(+) [RHEA:17473]
